One subsystem of AGORA2 Eggerthella lenta 1160AFAA, a genome-scale metabolic model of Eggerthella lenta 1160AFAA, version 2.01: 19 reactions and 16 genes.

1. alcophosphamide:NAD+ oxidoreductase
   Aldophosphamide + H+ + NADH <-> Alcophosphamide + NAD+  (cytosol)
   Genes: Eggerthella_lenta_1160AFAABroad.CDS.2279 or Eggerthella_lenta_1160AFAABroad.CDS.2279_CDS

2. 2-carboxybenzaldehyde dehydrogenase
   H2O + NAD+ + o-Formylbenzoic acid <-> 2 H+ + NADH + Phthalate  (cytosol)
   Genes: Eggerthella_lenta_1160AFAABroad.CDS.2102_CDS or Eggerthella_lenta_1160AFAABroad.CDS.2102

3. cis-3-Chloro-2-propene-1-ol:NAD+ oxidoreductase
   cis-3-Chloro-2-propene-1-ol + NAD+ <-> cis-3-Chloroallyl aldehyde + H+ + NADH  (cytosol)
   Genes: Eggerthella_lenta_1160AFAABroad.CDS.2279 or Eggerthella_lenta_1160AFAABroad.CDS.2279_CDS

4. 5-deoxy-5-fluorocytidine aminohydrolase
   5-Deoxy-5-fluorocytidine + H2O + H+ <-> 5-Deoxy-5-fluorouridine + Ammonium  (cytosol)
   Genes: Eggerthella_lenta_1160AFAABroad.CDS.1021 or Eggerthella_lenta_1160AFAABroad.CDS.1021_CDS

5. formaldehyde:NAD+ oxidoreductase (mycothiol-formylating)
   formaldehyde + Mycothiol + NAD+ <-> H+ + NADH + S-Formylmycothiol  (cytosol)
   Genes: Eggerthella_lenta_1160AFAABroad.CDS.2102_CDS or Eggerthella_lenta_1160AFAABroad.CDS.2102

6. 5-fluorouridine monophosphate:diphosphate phospho-alpha-D-ribosyl-transferase
   5-Fluorouracil + H+ + 5-Phospho-alpha-D-ribose 1-diphosphate <-> 5-Fluorouridine monophosphate + Diphosphate  (cytosol)
   Genes: Eggerthella_lenta_1160AFAABroad.CDS.3098 or Eggerthella_lenta_1160AFAABroad.CDS.3098_CDS or Eggerthella_lenta_1160AFAABroad.CDS.2554 or Eggerthella_lenta_1160AFAABroad.CDS.2554_CDS

7. ATP:guanidinoethyyl-methyl-phosphate phosphotransferase
   ATP + Guanidinoethyl methyl phosphate <-> ADP + H+ + N-Phosphoguanidinoethyl methyl phosphate  (cytosol)
   Genes: Eggerthella_lenta_1160AFAABroad.CDS.2549 or Eggerthella_lenta_1160AFAABroad.CDS.2549_CDS

8. Trichloroethanol:NAD+ Oxidoreductase, EC 1.1.1.1
   Chloral Hydrate + H+ + NADH -> Trichloroethanol + H2O + NAD+  (cytosol)
   Genes: Eggerthella_lenta_1160AFAABroad.CDS.2279_CDS or Eggerthella_lenta_1160AFAABroad.CDS.2279

9. 4-Hydroxymethylsalicylaldehyde: NAD+ Oxidoreductase
   2-Hydroxy-4-hydroxymethyl-benzaldehyde + H2O + NAD+ <-> 4-Hydroxymethylsalicylate + 2 H+ + NADH  (cytosol)
   Genes: Eggerthella_lenta_1160AFAABroad.CDS.2102_CDS or Eggerthella_lenta_1160AFAABroad.CDS.2102

10. 1-Hydroxy-2-naphthaldehyde: NAD+ Oxidoreductase
   1-Hydroxy-2-naphthaldehyde + H2O + NAD+ <-> 1-Hydroxy-2-naphthoate + 2 H+ + NADH  (cytosol)
   Genes: Eggerthella_lenta_1160AFAABroad.CDS.2102 or Eggerthella_lenta_1160AFAABroad.CDS.2102_CDS

11. 4-hydroxy-5-phenyltetrahydro-1,3-oxazin-2-one:NAD+ oxidoreductase
   4-Hydroxy-5-phenyltetrahydro-1,3-oxazin-2-one + NAD+ <-> 5-Phenyl-1,3-oxazinane-2,4-dione + H+ + NADH  (cytosol)
   Genes: Eggerthella_lenta_1160AFAABroad.CDS.2279_CDS or Eggerthella_lenta_1160AFAABroad.CDS.2279

12. 3-Methylsalicylaldehyde: NAD+ Oxidoreductase
   H2O + 2-Hydroxy-3-methylbenzaldehyde + NAD+ <-> 3-Methylsalicylate + 2 H+ + NADH  (cytosol)
   Genes: Eggerthella_lenta_1160AFAABroad.CDS.2102_CDS or Eggerthella_lenta_1160AFAABroad.CDS.2102

13. 1-Naphthaldehyde: NAD+ Oxidoreductase
   1-Naphthaldehyde + H2O + NAD+ <-> alpha-Naphthoic acid + 2 H+ + NADH  (cytosol)
   Genes: Eggerthella_lenta_1160AFAABroad.CDS.2102_CDS or Eggerthella_lenta_1160AFAABroad.CDS.2102

14. 2-Naphthaldehyde: NAD+ Oxidoreductase
   2-Naphthaldehyde + H2O + NAD+ <-> beta-Naphthoic acid + 2 H+ + NADH  (cytosol)
   Genes: Eggerthella_lenta_1160AFAABroad.CDS.2102_CDS or Eggerthella_lenta_1160AFAABroad.CDS.2102

15. Paraoxon Hydrolase
   H2O + Paraoxon <-> 4-nitrophenolate + Diethylphosphoric acid + H+  (cytosol)
   Genes: Eggerthella_lenta_1160AFAABroad.CDS.3360_CDS or Eggerthella_lenta_1160AFAABroad.CDS.3360

16. Parathion Hydrolase
   H2O + Parathion <-> 4-nitrophenolate + Diethylthiophosphoric acid + H+  (cytosol)
   Genes: Eggerthella_lenta_1160AFAABroad.CDS.3360_CDS or Eggerthella_lenta_1160AFAABroad.CDS.3360

17. 2-phenyl-1,3-propanediol monocarbamate:NAD+ oxidoreductase
   2-Phenyl-1,3-propanediol monocarbamate + NAD+ <-> 3-Carbamoyl-2-phenylpropionaldehyde + H+ + NADH  (cytosol)
   Genes: Eggerthella_lenta_1160AFAABroad.CDS.2279_CDS or Eggerthella_lenta_1160AFAABroad.CDS.2279

18. trans-3-Chloro-2-propene-1-ol:NAD+ oxidoreductase
   NAD+ + trans-3-Chloro-2-propene-1-ol <-> H+ + NADH + trans-3-Chloroallyl aldehyde  (cytosol)
   Genes: Eggerthella_lenta_1160AFAABroad.CDS.2279 or Eggerthella_lenta_1160AFAABroad.CDS.2279_CDS

19. ATP:viomycin O-phosphotransferase
   ATP + Viomycin <-> ADP + H+ + O-Phosphoviomycin  (cytosol)
   Genes: Eggerthella_lenta_1160AFAABroad.CDS.1516 or Eggerthella_lenta_1160AFAABroad.CDS.1516_CDS

Genes: Eggerthella_lenta_1160AFAABroad.CDS.2279, Eggerthella_lenta_1160AFAABroad.CDS.2279_CDS, Eggerthella_lenta_1160AFAABroad.CDS.2102_CDS, Eggerthella_lenta_1160AFAABroad.CDS.2102, Eggerthella_lenta_1160AFAABroad.CDS.1021, Eggerthella_lenta_1160AFAABroad.CDS.1021_CDS, Eggerthella_lenta_1160AFAABroad.CDS.3098, Eggerthella_lenta_1160AFAABroad.CDS.3098_CDS, Eggerthella_lenta_1160AFAABroad.CDS.2554, Eggerthella_lenta_1160AFAABroad.CDS.2554_CDS, Eggerthella_lenta_1160AFAABroad.CDS.2549, Eggerthella_lenta_1160AFAABroad.CDS.2549_CDS, Eggerthella_lenta_1160AFAABroad.CDS.3360_CDS, Eggerthella_lenta_1160AFAABroad.CDS.3360, Eggerthella_lenta_1160AFAABroad.CDS.1516, Eggerthella_lenta_1160AFAABroad.CDS.1516_CDS

Subsystem: Xenobiotics metabolism